Organism: Planktothrix tepida PCC 9214. Proteins placed by automatic annotation (unreviewed entries).

Other members. Genes: PL921430062 (A0A1J1LHG6), phbC (PL921430061, A0A1J1LIS3)

Pathway: poly-(R)-3-hydroxybutanoate biosynthesis (biopolymer metabolism) in Planktothrix tepida PCC 9214.
